# Protein modification > phosphorylation > TKL protein kinase superfamily > receptor-like protein kinase (RLCK-X)

Organism: Brassica oleracea
Source: MapMan bin assignment (PLAZA 5.0)

Genes assigned to this bin (5):
- BolC1t00690H
- BolC2t09718H
- BolC4t27058H
- BolC6t40403H
- BolC9t59404H

Identifier: 18.4.1.40
Parent bin: Protein modification > phosphorylation > TKL protein kinase superfamily
